CTP biosynthesis via de novo pathway in Eudromia elegans

Class: Pyrimidine metabolism. Proteins placed by automatic annotation (unreviewed entries).

Sub-pathway: CTP from UDP
Step 2 of 2: CTP synthase (glutamine hydrolyzing) (EC 6.3.4.2). Genes: Ctps2 (EUDELE_R09710, A0A7K7VE52), Ctps1 (EUDELE_R02641, A0A7K7VP95)
  UTP + L-glutamine + ATP + H2O = CTP + L-glutamate + ADP + phosphate + 2 H(+) [RHEA:26426]
